Phytohormone action > abscisic acid
Quercus lobata, MapMan bin assignment (PLAZA 5.0)

Identifier: 11.1
Parent bin: Phytohormone action
Child terms with annotated genes: Phytohormone action > abscisic acid > biosynthesis (13); Phytohormone action > abscisic acid > perception and signalling (27); Phytohormone action > abscisic acid > conjugation and degradation (4); Phytohormone action > abscisic acid > transport (4)

Phytohormone action > abscisic acid > biosynthesis (13):
- ABA1 (zeaxanthin epoxidase (ZEP) (ABA1))
- LOC115981966 (abscisic-aldehyde oxidase-like)
- LOC115984217 (zeaxanthin epoxidase, chloroplastic-like)
- LOC115986353 (zeaxanthin epoxidase, chloroplastic-like)
- LOC115986378 (xanthoxin dehydrogenase-like)
- NCED3 (nine-cis-epoxycarotenoid dioxygenase 3)
- QL02p051402
- QL03p049767
- QL03p049770
- QL04p013789
- QL04p076801
- QL05p057609
- QL07p005912

Phytohormone action > abscisic acid > perception and signalling (27):
ABI2 LOC115957587 LOC115960012 LOC115969244 LOC115970787 LOC115975945 LOC115977933 LOC115981355 LOC115981980 LOC115982420 LOC115986562 LOC115986709 LOC115989416 LOC115990028 LOC115993120 PYL4 QL01p004428 QL01p004528 QL02p057691 QL04p017759 QL07p000318 QL08p060246 QL08p060482 QL10p028920 QL10p029409
RCAR3 RHA2A

Phytohormone action > abscisic acid > conjugation and degradation (4):
CYP707A2, CYP707A4, LOC115972489, LOC115977863

Phytohormone action > abscisic acid > transport (4):
- LOC115964164 (protein NRT1/ PTR FAMILY 4.6)
- LOC115979166 (protein NRT1/ PTR FAMILY 4.6-like)
- QL03p065820
- QL09p048132
